Organism: Salvia bowleyana
Source: MapMan bin assignment (PLAZA 5.0)

Demethylase (1):
SalBow3G2907

Demethylase (1):
SalBow6G6195

MapMan bin: RNA processing > RNA modification > mRNA methylation > N6-methyladenosine demethylation
Identifier: 16.5.8.3
Parent bin: RNA processing > RNA modification > mRNA methylation
Child terms with annotated genes: RNA processing > RNA modification > mRNA methylation > N6-methyladenosine demethylation > demethylase (ALKBH9) (1); RNA processing > RNA modification > mRNA methylation > N6-methyladenosine demethylation > demethylase (ALKBH10) (1)
